Organism: Bifidobacterium moraviense. Proteins placed by automatic annotation (unreviewed entries).

Sub-pathway: 2-dehydro-3-deoxy-D-gluconate from pectin
Step 1 of 5: pectinesterase (EC 3.1.1.11). Genes: G1C96_1710 (A0A7Y0F4V3)
  [(1->4)-alpha-D-galacturonosyl methyl ester](n) + n H2O = [(1->4)-alpha-D-galacturonosyl](n) + n methanol + n H(+) [RHEA:22380]

Pathway: pectin degradation (glycan metabolism) in Bifidobacterium moraviense.
